Urate degradation in Bombyx mori

Class: Purine metabolism. Proteins placed by automatic annotation (unreviewed entries).

Sub-pathway: (S)-allantoin from urate
Step 1 of 3: factor independent urate hydroxylase (EC 1.7.3.3). Genes: Q3HWK9
  urate + O2 + H2O = 5-hydroxyisourate + H2O2 [RHEA:21368]

Not placed at a step:
Other members. Genes: 692784 (A0A8R1XC45)
